A KEGG organism pathway
Organism: Parvibaculum lavamentivorans (Prokaryotes > Bacteria > Alphaproteobacteria > Parvibaculum)
Derived from the reference map by orthology, which does not show that the pathway is active here.

Genes
Plav_2948: single-stranded-DNA-specific exonuclease RecJ [K07462; EC 3.1.-.-]
Plav_3047: single-strand binding protein [K03111]
Plav_3384: single-strand binding protein/Primosomal replication protein n [K03111]
Plav_0005: DNA replication and repair protein RecF [K03629]
Plav_2876: DNA repair protein RecO [K03584]
Plav_0258: recombination protein RecR [K06187]
Plav_2578: recA protein [K03553]
Plav_0105: DNA polymerase I [K02335; EC 2.7.7.7]
Plav_2116: Holliday junction DNA helicase RuvA [K03550]
Plav_2117: Holliday junction DNA helicase RuvB [K03551; EC 5.6.2.4]
Plav_2115: crossover junction endodeoxyribonuclease RuvC [K01159; EC 3.1.21.10]
Plav_3079: DEAD/DEAH box helicase domain protein [K03655; EC 5.6.2.4]
Plav_3556: putative transcriptional regulator [K03655; EC 5.6.2.4]
Plav_3197: DNA polymerase III, alpha subunit [K02337; EC 2.7.7.7]
Plav_0004: DNA polymerase III, beta subunit [K02338; EC 2.7.7.7]
Plav_0255: DNA polymerase III, subunits gamma and tau [K02343; EC 2.7.7.7]
Plav_1278: DNA polymerase III, delta subunit [K02340; EC 2.7.7.7]
Plav_3112: ATPase involved in DNA replication [K02341; EC 2.7.7.7]
Plav_1251: DNA polymerase III, epsilon subunit [K02342; EC 2.7.7.7]
Plav_3336: DNA polymerase III chi subunit HolC [K02339; EC 2.7.7.7]
Plav_1460: primosomal protein N' [K04066; EC 5.6.2.4]
Plav_1179: putative transcriptional regulator

This pathway is Homologous recombination - Parvibaculum lavamentivorans.
KEGG pathway pla03440
Class: Genetic Information Processing > Replication and repair

Homologous recombination (HR) is essential for the accurate repair of DNA double-strand breaks (DSBs), potentially lethal lesions. HR takes place in the late S-G2 phase of the cell cycle and involves the generation of a single-stranded region of DNA, followed by strand invasion, formation of a Holliday junction, DNA synthesis using the intact strand as a template, branch migration and resolution. It is investigated that RecA/Rad51 family proteins play a central role. The breast cancer susceptibility protein Brca2 and the RecQ helicase BLM (Bloom syndrome mutated) are tumor suppressors that maintain genome integrity, at least in part, through HR.
